Lysine biosynthesis - Cyclobacterium amurskyense
KEGG pathway camu00300
Organism: Cyclobacterium amurskyense (Prokaryotes > Bacteria > Bacteroidota > Cyclobacterium)
Projected from a reference pathway through KEGG orthologs, so not all of it need apply to this organism.
Only part of this genome's gene assignments is listed here.
Class: Metabolism > Amino acid metabolism

## Reactions
  2,3,4,5-Tetrahydrodipicolinate => N-Succinyl-2-L-amino-6-oxoheptanedioate. Succinyl-CoA + 2,3,4,5-Tetrahydrodipicolinate + H2O <=> CoA + N-Succinyl-2-L-amino-6-oxoheptanedioate (R04365, EC 2.3.1.117). Catalysed by 2,3,4,5-tetrahydropyridine-2,6-dicarboxylate N-succinyltransferase: CA2015_4244.
  N-Succinyl-2-L-amino-6-oxoheptanedioate <=> N-Succinyl-LL-2,6-diaminoheptanedioate. N-Succinyl-LL-2,6-diaminoheptanedioate + 2-Oxoglutarate <=> N-Succinyl-2-L-amino-6-oxoheptanedioate + L-Glutamate (R04475, EC 2.6.1.17). Catalysed by acetylornithine/N-succinyldiaminopimelate aminotransferase: CA2015_3862.
  UDP-N-acetylmuramoyl-L-alanyl-gamma-D-glutamyl-meso-2,6-diaminopimelate => UDP-N-acetylmuramoyl-L-alanyl-D-glutamyl-6-carboxy-L-lysyl-D-alanyl-D-alanine. ATP + UDP-N-acetylmuramoyl-L-alanyl-gamma-D-glutamyl-meso-2,6-diaminopimelate + D-Alanyl-D-alanine <=> ADP + Orthophosphate + UDP-N-acetylmuramoyl-L-alanyl-D-glutamyl-6-carboxy-L-lysyl-D-alanyl-D-alanine (R04617, EC 6.3.2.10). Catalysed by UDP-N-acetylmuramoyl-tripeptide--D-alanyl-D-alanine ligase: CA2015_2407.
